A KEGG organism pathway
Organism: Clavibacter quasicaliforniensis A4868
The steps and any description are KEGG's general ones. This genome's genes are matched to them by orthology.
Only part of this genome's gene assignments is listed here.

[Reactions]
  L-Methionine => S-Adenosyl-L-methionine. Orthophosphate + Diphosphate + S-Adenosyl-L-methionine <=> ATP + L-Methionine + H2O (R00177, EC 2.5.1.6). Catalysed by S-adenosylmethionine synthetase: metK (NL142_09340).
  L-Homocysteine => L-Methionine. S-Methyl-L-methionine + L-Homocysteine <=> 2 L-Methionine (R11063, EC 2.1.1.10). Catalysed by homocysteine S-methyltransferase: mmuM (NL142_14910).

This pathway is Cysteine and methionine metabolism - Clavibacter quasicaliforniensis A4868.
KEGG pathway cqs00270
Class: Metabolism > Amino acid metabolism
